Target: Tcl1b5
Organism: Mus musculus (translated from human by orthology)
Evidence: text mining, prediction, high-throughput screens or automatic expansion of pathway diagrams; not curated as such by hand
Identifier: P56845
Protein name: Protein TCL1B5

Text-mined or predicted regulation:
- Transcription factors without a cited paper, each regulates transcription of Tcl1b5: Foxa1, Stat1, Tfap2c [PAZAR, DoRothEA confidence D]; Znf263 [HOCOMOCO, JASPAR, PAZAR, DoRothEA confidence C]